Protoheme biosynthesis in Cellulomonas rhizosphaerae

Class: Porphyrin-containing compound metabolism. Proteins placed by automatic annotation (unreviewed entries).

Member: coproporphyrin ferrochelatase (EC 4.99.1.9). Genes: cpfC (D1825_13885, A0A413RJ87)
  Fe-coproporphyrin III + 2 H(+) = coproporphyrin III + Fe(2+) [RHEA:49572]
